superpathway of pyrimidine nucleobases salvage

Organism: Zostera marina
Source: ZmarinaCyc enzyme list, placed on PMN pathways by enzyme name (computationally predicted pathway/genome database)

Reactions in order:
[pyrimidine nucleobases salvage I]
1. 5-phospho-α-D-ribose 1-diphosphate + uracil => diphosphate + UMP (EC 2.4.2.9; URACIL-PRIBOSYLTRANS-RXN)
   enzyme: uracil phosphoribosyltransferase, encoded by Zosma03g08020, Zosma05g08090, Zosma04g15390, Zosma04g22130
[UTP and CTP de novo biosynthesis]
2. ATP + UMP => ADP + UDP (EC 2.7.4.22, 2.7.4.14; RXN-12002)
   enzyme: UMP kinase, encoded by Zosma04g10790, Zosma01g00110, Zosma06g23640, Zosma04g23720, Zosma04g24520, Zosma07g01580, Zosma07g01610
3. ATP + UDP => ADP + UTP (EC 2.7.4.6; UDPKIN-RXN)
   no enzyme is linked to this step in the database
4. ATP + UTP + L-glutamine + H2O => 2 H+ + ADP + phosphate + CTP + L-glutamate (EC 6.3.4.2; CTPSYN-RXN)
   enzyme: CTP synthetase, encoded by Zosma05g06400, Zosma05g25100

Genes (13): Zosma03g08020, Zosma05g08090, Zosma04g15390, Zosma04g22130, Zosma04g10790, Zosma01g00110, Zosma06g23640, Zosma04g23720, Zosma04g24520, Zosma07g01580, Zosma07g01610, Zosma05g06400, Zosma05g25100

Identifier: PWY-7208
Pathway class: Pyrimidine Nucleotide Salvage
Sub-pathways: pyrimidine nucleobases salvage I; UTP and CTP de novo biosynthesis
Evidence in the reference record: computational

Summary (from the reference record of this pathway):
General Background The essential ribonucleoside triphosphates (UTP and CTP) can be synthesized either de novo (see superpathway of pyrimidine ribonucleotides de novo biosynthesis) or by utilizing free pyrimidine bases (uracil and cytosine) or their nucleosides (uridine and cytidine) by importing them from the environment. Both free bases and nucleosides can be imported into the cell by specialized transporters [PMID 8982282, 22616996, 22857534]. On the other hand, nucleotides (which are phosphorylated) can not be imported due to their negative charge, and thus can not be salvaged from the environment. Salvage is very important for many types of organisms and cells. Studies with the plant Arabidopsis thaliana showed that uracil salvage is necessary for early development [PMID 19563437] and that uridine salvage plays a crucial role in photoassimilate allocation and partioning [PMID 21828290]. The inability to salvage uracil caused a light-dependent dramatic pale-green to albino phenotype, dwarfism and the inability to produce viable progeny in loss-of-function mutants [PMID 19563437]. In mammals it is generally accepted that only the liver and kidney maintain de novo pyrimidine and purine synthesis, and supply other tissues and organs, including the brain, with pyrimidine nucleosides (mainly uridine) and purine nucleosides and bases for nucleotide synthesis [PMID 11782482, 15772079, 16769123]. Any of the pyrimidine bases and pyrimidine nucleosides can in theory serve as a total source of pyrimidine for ribonucleoside triphosphates biosynthesis (and subsequently for deoxyribonucleoside triphosphates synthesis). It is well documented that yeast prefer to salvage nucleobases, while animals prefer the salvage of nucleosides. About This Pathway The key enzyme in the salvage of the pyrimidine nucleobase uracil is (uracil phosphoribosyltransferase (EC 2.4.2.9) (UPRT), which transfers a phosphoribosyl group from 5-phospho-α-D-ribose 1-diphosphate (PRPP) to uracil, generating UMP in a single step. The enzyme is found in archaea, bacteria, lower eukaryotes and plants [PMID 16660311, 216696, 2189783, 8856065, 11773618, 14658380]. This pathway was shown to be the major route for uracil salvage in potato tubers [PMID 12244448]. Mammals lack the enzyme, and thereby are unable to perform the one-step salvage of uracil [PMID 15685165] and are limited to recycling pyrimidine nucleosides via uridine kinases (see pyrimidine ribonucleosides salvage I). Some archaea, bacteria and lower eukaryotes that possess the enzyme cytosine deaminase (EC 3.5.4.1) are also able to salvage exogenously supplied cytosine by converting it to uracil (see pyrimidine nucleobases salvage II). Once the nucleobases are converted to UMP, it can be phosphorylated to form the RNA building blocks UTP and CTP by the enzymes that participate in the de novo biosynthetic pathway, as described in the pathway UTP and CTP de novo biosynthesis.
